Pathway: Styrene degradation - Noviherbaspirillum sp. UKPF54
KEGG pathway nok00643
Organism: Noviherbaspirillum sp. UKPF54 (Prokaryotes > Bacteria > Betaproteobacteria > Noviherbaspirillum)
Derived from the reference map by orthology, which does not show that the pathway is active here.
Class: Metabolism > Xenobiotics biodegradation and metabolism

## Reactions
  4-Maleylacetoacetate <=> 4-Fumarylacetoacetate (R03181, EC 5.2.1.2). Catalysed by maleylacetoacetate isomerase: maiA (FAY22_02890).
  4-Fumarylacetoacetate => Fumarate + Acetoacetate. Acetoacetate + Fumarate <=> 4-Fumarylacetoacetate + H2O (R01364, EC 3.7.1.2). Catalysed by fumarylacetoacetate (FAA) hydrolase: FAY22_11050.
  Lactoyl-CoA => (S)-Lactate. Lactoyl-CoA + Acetate <=> (S)-Lactate + Acetyl-CoA (R05508, EC 2.8.3.1). Catalysed by propionate CoA-transferase: FAY22_05730.
